A KEGG organism pathway
Organism: Mucilaginibacter rubeus (Prokaryotes > Bacteria > Bacteroidota > Mucilaginibacter)
The steps and any description are KEGG's general ones. This genome's genes are matched to them by orthology.

Reactions:
  L-Asparagine => L-Aspartate. L-Asparagine + H2O <=> L-Aspartate + Ammonia (R00485, EC 3.5.1.1). Catalysed by L-asparaginase: DEO27_022600; L-asparaginase / beta-aspartyl-peptidase: DEO27_028605.
  3-Cyano-L-alanine => gamma-Glutamyl-beta-cyanoalanine. 3-Cyano-L-alanine + L-Glutamate <=> gamma-Glutamyl-beta-cyanoalanine + H2O (R03970, EC 2.3.2.2). Catalysed by gamma-glutamyltranspeptidase / glutathione hydrolase: ggt (DEO27_021950).
  3-Aminopropiononitrile => gamma-Glutamyl-beta-aminopropiononitrile. 3-Aminopropiononitrile + L-Glutamate <=> gamma-Glutamyl-beta-aminopropiononitrile + H2O (R03971, EC 2.3.2.2). Catalysed by gamma-glutamyltranspeptidase / glutathione hydrolase: ggt.
  Dhurrin => (S)-4-Hydroxymandelonitrile. Dhurrin + H2O <=> (S)-4-Hydroxymandelonitrile + beta-D-Glucose (R10035, EC 3.2.1.21). Catalysed by beta-glucosidase: DEO27_005170, DEO27_007165, DEO27_007400, DEO27_015990, DEO27_016145, bglX (DEO27_017895), DEO27_028825, DEO27_028830; beta-glucosidase: DEO27_009605.
  Glycine <=> L-Serine. 5,10-Methylenetetrahydrofolate + Glycine + H2O <=> Tetrahydrofolate + L-Serine (R00945, EC 2.1.2.1). Catalysed by glycine hydroxymethyltransferase: DEO27_020315.
  Prunasin => Mandelonitrile. Prunasin + H2O <=> Mandelonitrile + D-Glucose (R02558, EC 3.2.1.21). Catalysed by beta-glucosidase: DEO27_005170, DEO27_007165, DEO27_007400, DEO27_015990, DEO27_016145, bglX, DEO27_028825, DEO27_028830; beta-glucosidase: DEO27_009605.
  Amygdalin => Prunasin. Prunasin + D-Glucose <=> Amygdalin + H2O (R02985, EC 3.2.1.21). Catalysed by beta-glucosidase: DEO27_005170, DEO27_007165, DEO27_007400, DEO27_015990, DEO27_016145, bglX, DEO27_028825, DEO27_028830; beta-glucosidase: DEO27_009605.
  Lotaustralin => (2R)-2-Hydroxy-2-methylbutanenitrile. Lotaustralin + H2O <=> (2R)-2-Hydroxy-2-methylbutanenitrile + beta-D-Glucose (R10039, EC 3.2.1.21). Catalysed by beta-glucosidase: DEO27_005170, DEO27_007165, DEO27_007400, DEO27_015990, DEO27_016145, bglX, DEO27_028825, DEO27_028830; beta-glucosidase: DEO27_009605.
  Linamarin => Acetone cyanohydrin. Linamarin + H2O <=> Acetone cyanohydrin + beta-D-Glucose (R10040, EC 3.2.1.21). Catalysed by beta-glucosidase: DEO27_005170, DEO27_007165, DEO27_007400, DEO27_015990, DEO27_016145, bglX, DEO27_028825, DEO27_028830; beta-glucosidase: DEO27_009605.

The pathway described above: Cyanoamino acid metabolism - Mucilaginibacter rubeus
KEGG pathway mrub00460
Class: Metabolism > Metabolism of other amino acids
